Organism: Halopelagius inordinatus. Proteins placed by automatic annotation (unreviewed entries).

Member: diphthine synthase (EC 2.1.1.98). Genes: dphB (SAMN04488063_0993, A0A1I2N105)
  2-[(3S)-amino-3-carboxypropyl]-L-histidyl-[translation elongation factor 2] + 3 S-adenosyl-L-methionine = diphthine-[translation elongation factor 2] + 3 S-adenosyl-L-homocysteine + 3 H(+) [RHEA:36415]
Member: 2-(3-amino-3-carboxypropyl)histidine synthase (EC 2.5.1.108). Genes: SAMN04488063_2957 (A0A1I2UQC3)
  L-histidyl-[translation elongation factor 2] + S-adenosyl-L-methionine = 2-[(3S)-amino-3-carboxypropyl]-L-histidyl-[translation elongation factor 2] + S-methyl-5'-thioadenosine + H(+) [RHEA:36783]

Pathway: peptidyl-diphthamide biosynthesis (protein modification) in Halopelagius inordinatus.
